Lipoprotein biosynthesis (signal peptide cleavage) in Kosakonia oryzendophytica

Class: Protein modification. Proteins placed by automatic annotation (unreviewed entries).

Other members. Genes: lspA (GA0061071_102438, A0A1C4A5I4)
